Pathway: Aminoacyl-tRNA biosynthesis - Thermoleptolyngbya oregonensis
KEGG pathway tog00970
Organism: Thermoleptolyngbya oregonensis (Prokaryotes > Bacteria > Cyanobacteriota > Thermoleptolyngbya)
Derived from the reference map by orthology, which does not show that the pathway is active here.
Class: Genetic Information Processing > Translation

## Reactions
L-Tyrosine => L-Tyrosyl-tRNA(Tyr). ATP + L-Tyrosine + tRNA(Tyr) <=> AMP + Diphosphate + L-Tyrosyl-tRNA(Tyr) (R02918, EC 6.1.1.1). Catalysed by tyrosyl-tRNA synthetase: HNI00_09235.
L-Alanine => L-Alanyl-tRNA. ATP + L-Alanine + tRNA(Ala) <=> AMP + Diphosphate + L-Alanyl-tRNA (R03038, EC 6.1.1.7). Catalysed by alanyl-tRNA synthetase: alaS (HNI00_14195).
L-Arginine => L-Arginyl-tRNA(Arg). ATP + L-Arginine + tRNA(Arg) <=> AMP + Diphosphate + L-Arginyl-tRNA(Arg) (R03646, EC 6.1.1.19). Catalysed by arginyl-tRNA synthetase: argS (HNI00_18315).
L-Asparagine => L-Asparaginyl-tRNA(Asn). ATP + L-Asparagine + tRNA(Asn) <=> AMP + Diphosphate + L-Asparaginyl-tRNA(Asn) (R03648, EC 6.1.1.22). Catalysed by asparaginyl-tRNA synthetase: asnS (HNI00_01430).
L-Asparaginyl-tRNA(Asn) => L-Aspartyl-tRNA(Asn). L-Asparaginyl-tRNA(Asn) + L-Glutamate + Orthophosphate + ADP <=> L-Aspartyl-tRNA(Asn) + L-Glutamine + ATP + H2O (R04212, EC 6.3.5.6). Catalysed by aspartyl-tRNA(Asn)/glutamyl-tRNA(Gln) amidotransferase subunit A: HNI00_02740, gatA (HNI00_19460); aspartyl-tRNA(Asn)/glutamyl-tRNA(Gln) amidotransferase subunit B: gatB (HNI00_20090); aspartyl-tRNA(Asn)/glutamyl-tRNA(Gln) amidotransferase subunit C: gatC (HNI00_00065).
L-Cysteine => L-Cysteinyl-tRNA(Cys). ATP + L-Cysteine + tRNA(Cys) <=> AMP + Diphosphate + L-Cysteinyl-tRNA(Cys) (R03650, EC 6.1.1.16). Catalysed by cysteinyl-tRNA synthetase: HNI00_10990.
Glutaminyl-tRNA => L-Glutamyl-tRNA(Gln). Glutaminyl-tRNA + L-Glutamate + Orthophosphate + ADP <=> L-Glutamyl-tRNA(Gln) + L-Glutamine + ATP + H2O (R03905, EC 6.3.5.7). Catalysed by aspartyl-tRNA(Asn)/glutamyl-tRNA(Gln) amidotransferase subunit A: HNI00_02740, gatA; aspartyl-tRNA(Asn)/glutamyl-tRNA(Gln) amidotransferase subunit B: gatB; aspartyl-tRNA(Asn)/glutamyl-tRNA(Gln) amidotransferase subunit C: gatC.
Glycine => Glycyl-tRNA(Gly). ATP + Glycine + tRNA(Gly) <=> AMP + Diphosphate + Glycyl-tRNA(Gly) (R03654, EC 6.1.1.14). Catalysed by glycyl-tRNA synthetase alpha chain: glyQ (HNI00_20565); glycyl-tRNA synthetase beta chain: HNI00_09180.
L-Histidine => L-Histidyl-tRNA(His). ATP + L-Histidine + tRNA(His) <=> AMP + Diphosphate + L-Histidyl-tRNA(His) (R03655, EC 6.1.1.21). Catalysed by histidyl-tRNA synthetase: HNI00_20960.
L-Isoleucine => L-Isoleucyl-tRNA(Ile). ATP + L-Isoleucine + tRNA(Ile) <=> AMP + Diphosphate + L-Isoleucyl-tRNA(Ile) (R03656, EC 6.1.1.5). Catalysed by isoleucyl-tRNA synthetase: ileS (HNI00_07350).
L-Leucine => L-Leucyl-tRNA. ATP + L-Leucine + tRNA(Leu) <=> AMP + Diphosphate + L-Leucyl-tRNA (R03657, EC 6.1.1.4). Catalysed by leucyl-tRNA synthetase: HNI00_14405.
L-Lysine => L-Lysyl-tRNA. ATP + L-Lysine + tRNA(Lys) <=> AMP + Diphosphate + L-Lysyl-tRNA (R03658, EC 6.1.1.6). Catalysed by lysyl-tRNA synthetase, class II: lysS (HNI00_20805).
L-Methionine => L-Methionyl-tRNA. ATP + L-Methionine + tRNA(Met) <=> AMP + Diphosphate + L-Methionyl-tRNA (R03659, EC 6.1.1.10). Catalysed by methionyl-tRNA synthetase: HNI00_12570.
L-Methionyl-tRNA + 10-Formyltetrahydrofolate <=> Tetrahydrofolate + N-Formylmethionyl-tRNA (R03940, EC 2.1.2.9). Catalysed by methionyl-tRNA formyltransferase: HNI00_13635.
L-Phenylalanine => L-Phenylalanyl-tRNA(Phe). ATP + L-Phenylalanine + tRNA(Phe) <=> AMP + Diphosphate + L-Phenylalanyl-tRNA(Phe) (R03660, EC 6.1.1.20). Catalysed by phenylalanyl-tRNA synthetase alpha chain: pheS (HNI00_18720); phenylalanyl-tRNA synthetase beta chain: HNI00_05915.
L-Proline => L-Prolyl-tRNA(Pro). ATP + L-Proline + tRNA(Pro) <=> AMP + Diphosphate + L-Prolyl-tRNA(Pro) (R03661, EC 6.1.1.15). Catalysed by prolyl-tRNA synthetase: HNI00_20370.
L-Serine => L-Seryl-tRNA(Ser). ATP + L-Serine + tRNA(Ser) <=> AMP + Diphosphate + L-Seryl-tRNA(Ser) (R03662, EC 6.1.1.11). Catalysed by seryl-tRNA synthetase: serS (HNI00_06625).
L-Threonine => L-Threonyl-tRNA(Thr). ATP + L-Threonine + tRNA(Thr) <=> AMP + Diphosphate + L-Threonyl-tRNA(Thr) (R03663, EC 6.1.1.3). Catalysed by threonyl-tRNA synthetase: HNI00_10345.
L-Tryptophan => L-Tryptophanyl-tRNA(Trp). ATP + L-Tryptophan + tRNA(Trp) <=> AMP + Diphosphate + L-Tryptophanyl-tRNA(Trp) (R03664, EC 6.1.1.2). Catalysed by tryptophanyl-tRNA synthetase: trpS (HNI00_14785).
L-Valine => L-Valyl-tRNA(Val). ATP + L-Valine + tRNA(Val) <=> AMP + Diphosphate + L-Valyl-tRNA(Val) (R03665, EC 6.1.1.9). Catalysed by valyl-tRNA synthetase: HNI00_05475.
L-Aspartate => L-Aspartyl-tRNA(Asp). tRNA(Asp) + L-Aspartate + ATP <=> L-Aspartyl-tRNA(Asp) + Diphosphate + AMP (R05577, EC 6.1.1.12). Catalysed by aspartyl-tRNA synthetase: aspS (HNI00_16570).
L-Glutamate => L-Glutamyl-tRNA(Glu). tRNA(Glu) + L-Glutamate + ATP <=> L-Glutamyl-tRNA(Glu) + Diphosphate + AMP (R05578, EC 6.1.1.17). Catalysed by glutamyl-tRNA synthetase: HNI00_05945, HNI00_14310.
L-Serine => L-Seryl-tRNA(Sec). ATP + L-Serine + tRNA(Sec) <=> AMP + Diphosphate + L-Seryl-tRNA(Sec) (R08218, EC 6.1.1.11). Catalysed by seryl-tRNA synthetase: serS.

## Other genes on the map
HNI00_00840: tRNA-Ser [K14233]
HNI00_01335: tRNA-Ala [K14218]
HNI00_01340: tRNA-Ile [K14227]
HNI00_02280: tRNA-Ala [K14218]
HNI00_02500: tRNA-Pro [K14232]
HNI00_02730: tRNA-Pro [K14232]
HNI00_04485: tRNA-Cys [K14222]
HNI00_06675: tRNA-Ser [K14233]
HNI00_06765: tRNA-Arg [K14219]
HNI00_07345: tRNA-Met [K14230]
HNI00_09135: tRNA-Glu [K14224]
HNI00_10370: tRNA-Trp [K14235]
HNI00_10470: tRNA-Ala [K14218]
HNI00_10730: tRNA-Thr [K14234]
HNI00_10735: tRNA-Tyr [K14236]
HNI00_11045: tRNA-Ser [K14233]
HNI00_11110: tRNA-Val [K14237]
HNI00_12295: tRNA-Leu [K14228]
HNI00_12690: tRNA-Ile [K14227]
HNI00_12695: tRNA-Ala [K14218]
HNI00_13060: tRNA-Pro [K14232]
HNI00_13065: tRNA-His [K14226]
HNI00_13350: tRNA-Arg [K14219]
HNI00_13560: tRNA-Gln [K14223]
HNI00_13585: tRNA-Thr [K14234]
HNI00_14070: tRNA-Ile [K14230]
HNI00_14300: tRNA-Asp [K14221]
HNI00_14350: tRNA-Leu [K14228]
HNI00_14455: tRNA-Phe [K14231]
HNI00_14665: tRNA-Thr [K14234]
HNI00_15955: tRNA-Gly [K14225]
HNI00_16100: tRNA-Leu [K14228]
HNI00_17725: tRNA-Ser [K14233]
HNI00_17800: tRNA-Lys [K14229]
HNI00_18130: tRNA-Leu [K14228]
HNI00_19020: tRNA-Leu [K14228]
HNI00_19215: tRNA-Val [K14237]
HNI00_19360: tRNA-Met [K14230]
HNI00_19470: tRNA-Lys [K14229]
HNI00_20070: tRNA-Arg [K14219]
HNI00_20355: tRNA-Gly [K14225]
HNI00_21280: tRNA-Asn [K14220]
HNI00_21420: tRNA-Gly [K14225]
HNI00_21585: tRNA-Val [K14237]
HNI00_21960: tRNA-Arg [K14219]

## Compounds on the reference map, across all species
L-Glutamate; Glycine; L-Alanine; L-Lysine; L-Aspartate; L-Arginine; L-Glutamine; L-Serine; L-Methionine; L-Tryptophan; L-Phenylalanine; L-Tyrosine; L-Cysteine; Tetrahydrofolate; L-Leucine; L-Histidine; L-Proline; L-Asparagine; L-Valine; L-Threonine; 10-Formyltetrahydrofolate; L-Isoleucine; L-Alanyl-tRNA; O-Phospho-L-serine; L-Lysyl-tRNA; L-Leucyl-tRNA; L-Arginyl-tRNA(Arg); Glutaminyl-tRNA; Glycyl-tRNA(Gly); L-Methionyl-tRNA; L-Seryl-tRNA(Ser); L-Valyl-tRNA(Val); L-Prolyl-tRNA(Pro); L-Tyrosyl-tRNA(Tyr); L-Aspartyl-tRNA(Asp); L-Glutamyl-tRNA(Glu); L-Histidyl-tRNA(His); L-Threonyl-tRNA(Thr); L-Cysteinyl-tRNA(Cys); L-Isoleucyl-tRNA(Ile); N-Formylmethionyl-tRNA; L-Asparaginyl-tRNA(Asn); L-Phenylalanyl-tRNA(Phe); L-Tryptophanyl-tRNA(Trp); L-Glutamyl-tRNA(Gln); L-Aspartyl-tRNA(Asn); L-Seryl-tRNA(Sec); L-Selenocysteinyl-tRNA(Sec); L-Pyrrolysine; O-Phosphoseryl-tRNA(Sec); O-Phosphoseryl-tRNA(Cys); L-Pyrrolysyl-tRNA(Pyl)

## Related pathways
Alanine, aspartate and glutamate metabolism; Glycine, serine and threonine metabolism; Cysteine and methionine metabolism; Valine, leucine and isoleucine biosynthesis; Lysine biosynthesis; Arginine and proline metabolism; Histidine metabolism; Tryptophan metabolism; Phenylalanine, tyrosine and tryptophan biosynthesis
